Organism: Punica granatum
Source: MapMan bin assignment (PLAZA 5.0)

Genes assigned to this bin (2):
- PGR004G2675
- PGR004G1493

MapMan bin: RNA biosynthesis > RNA polymerase II-dependent transcription > RNA polymerase-II phosphorylation/dephosphorylation > CTDK-I protein kinase complex > T-class cyclin regulatory component
Identifier: 15.3.2.1.2
Parent bin: RNA biosynthesis > RNA polymerase II-dependent transcription > RNA polymerase-II phosphorylation/dephosphorylation > CTDK-I protein kinase complex
